MapMan bin: External stimuli response > symbiont > symbiosis signalling pathway > NSP1-NSP2 nodulation initiation complex
Species: Aegilops tauschii
Database: MapMan bin assignment (PLAZA 5.0)
Identifier: 26.10.1.6
Parent bin: External stimuli response > symbiont > symbiosis signalling pathway
Child terms with annotated genes: External stimuli response > symbiont > symbiosis signalling pathway > NSP1-NSP2 nodulation initiation complex > component NSP1 (1); External stimuli response > symbiont > symbiosis signalling pathway > NSP1-NSP2 nodulation initiation complex > component NSP2 (1)

External stimuli response > symbiont > symbiosis signalling pathway > NSP1-NSP2 nodulation initiation complex > component NSP1 (1):
AET2Gv21014700

External stimuli response > symbiont > symbiosis signalling pathway > NSP1-NSP2 nodulation initiation complex > component NSP2 (1):
AET4Gv20549000
